L-phenylalanine biosynthesis in Alicyclobacillus acidocaldarius subsp. acidocaldarius DSM 446

Class: Amino-acid biosynthesis. Proteins placed by automatic annotation (unreviewed entries).

Sub-pathway: phenylpyruvate from prephenate
Step 1 of 1: prephenate dehydratase (EC 4.2.1.51). Genes: pheA (Aaci_1429, C8WWI4)
  prephenate + H(+) = 3-phenylpyruvate + CO2 + H2O [RHEA:21648]
